A KEGG organism pathway
Organism: Uruburuella testudinis (Prokaryotes > Bacteria > Betaproteobacteria > Uruburuella)
Genes are placed on KEGG's reference pathway by orthology. The organism may not use every step.
Only part of this genome's gene assignments is listed here.

Reaction sequence 1 (genes listed for only part of it):
1. L-Glutamate => L-Glutamyl-tRNA(Glu). tRNA(Glu) + L-Glutamate + ATP <=> L-Glutamyl-tRNA(Glu) + Diphosphate + AMP (R05578, EC 6.1.1.17). Catalysed by glutamyl-tRNA synthetase: gltX (LVJ83_00170).
2. L-Glutamyl-tRNA(Glu) => (S)-4-Amino-5-oxopentanoate. L-Glutamyl-tRNA(Glu) + NADPH + H+ <=> (S)-4-Amino-5-oxopentanoate + tRNA(Glu) + NADP+ (R04109, EC 1.2.1.70). Catalysed by glutamyl-tRNA reductase: hemA (LVJ83_06505).
3. (S)-4-Amino-5-oxopentanoate => 5-Aminolevulinate. 5-Aminolevulinate <=> (S)-4-Amino-5-oxopentanoate (R02272, EC 5.4.3.8). Catalysed by glutamate-1-semialdehyde 2,1-aminomutase: hemL (LVJ83_01645).
4. 5-Aminolevulinate => Porphobilinogen. 2 5-Aminolevulinate <=> Porphobilinogen + 2 H2O (R00036, EC 4.2.1.24). Catalysed by porphobilinogen synthase: hemB (LVJ83_10515).
5. Porphobilinogen => Hydroxymethylbilane. 4 Porphobilinogen + H2O <=> Hydroxymethylbilane + 4 Ammonia (R00084, EC 2.5.1.61). Catalysed by hydroxymethylbilane synthase: hemC (LVJ83_09245).
6. Hydroxymethylbilane => Uroporphyrinogen III. Hydroxymethylbilane <=> Uroporphyrinogen III + H2O (R03165, EC 4.2.1.75). Catalysed by uroporphyrinogen-III synthase: LVJ83_09240.
7. Uroporphyrinogen III => Coproporphyrinogen III. Uroporphyrinogen III <=> Coproporphyrinogen III + 4 CO2 (R03197, EC 4.1.1.37). Catalysed by uroporphyrinogen decarboxylase: hemE (LVJ83_06295).
8. Coproporphyrinogen III => Protoporphyrinogen IX. Coproporphyrinogen III + Oxygen <=> Protoporphyrinogen IX + 2 CO2 + 2 H2O (R03220, EC 1.3.3.3). Catalysed by coproporphyrinogen III oxidase: hemF (LVJ83_06885). Alternatively: Coproporphyrinogen III + 2 S-Adenosyl-L-methionine <=> Protoporphyrinogen IX + 2 CO2 + 2 L-Methionine + 2 5'-Deoxyadenosine (R06895, EC 1.3.98.3). Catalysed by oxygen-independent coproporphyrinogen III oxidase: hemN (LVJ83_02900).
9. Protoporphyrinogen IX => Protoporphyrin. Reaction R03222 or R09489 or R12605.
10. Protoporphyrin => Heme. Protoporphyrin + Fe2+ <=> Heme + 2 H+ (R00310, EC 4.98.1.1). Catalysed by protoporphyrin/coproporphyrin ferrochelatase: hemH (LVJ83_10615).

Reaction sequence 2:
1. L-Glutamyl-tRNA(Glu) => (S)-4-Amino-5-oxopentanoate. Reaction R04109 (hemA), as in step 2 of reaction sequence 1.
2. (S)-4-Amino-5-oxopentanoate => 5-Aminolevulinate. Reaction R02272 (hemL), as in step 3 of reaction sequence 1.
3. 5-Aminolevulinate => Porphobilinogen. Reaction R00036 (hemB), as in step 4 of reaction sequence 1.
4. Porphobilinogen => Hydroxymethylbilane. Reaction R00084 (hemC), as in step 5 of reaction sequence 1.
5. Hydroxymethylbilane => Uroporphyrinogen III. Reaction R03165 (LVJ83_09240), as in step 6 of reaction sequence 1.
6. Uroporphyrinogen III => Precorrin 2. 2 S-Adenosyl-L-methionine + Uroporphyrinogen III <=> 2 S-Adenosyl-L-homocysteine + Precorrin 2 (R03194, EC 2.1.1.107). Catalysed by uroporphyrin-III C-methyltransferase / precorrin-2 dehydrogenase / sirohydrochlorin ferrochelatase: cysG (LVJ83_07360); uroporphyrin-III C-methyltransferase: LVJ83_09235.
7. Precorrin 2 => Sirohydrochlorin. Precorrin 2 + NAD+ <=> Sirohydrochlorin + NADH + H+ (R03947, EC 1.3.1.76). Catalysed by uroporphyrin-III C-methyltransferase / precorrin-2 dehydrogenase / sirohydrochlorin ferrochelatase: cysG.
8. Sirohydrochlorin => Siroheme. Siroheme + 2 H+ <=> Fe2+ + Sirohydrochlorin (R02864, EC 4.99.1.4). Catalysed by uroporphyrin-III C-methyltransferase / precorrin-2 dehydrogenase / sirohydrochlorin ferrochelatase: cysG.

Further reactions:
  Coproporphyrin III => Fe-coproporphyrin III. Fe-coproporphyrin III + 2 H+ <=> Coproporphyrin III + Fe2+ (R11329, EC 4.99.1.9). Catalysed by protoporphyrin/coproporphyrin ferrochelatase: hemH.
  Uroporphyrinogen I => Coproporphyrinogen I. Uroporphyrinogen I <=> Coproporphyrinogen I + 4 CO2 (R04972, EC 4.1.1.37). Catalysed by uroporphyrinogen decarboxylase: hemE.
  Fe2+ => Fe3+. Oxygen + 4 Fe2+ + 4 H+ <=> 4 Fe3+ + 2 H2O (R00078, EC 1.16.3.1). Catalysed by bacterioferritin: bfr (LVJ83_07475), bfr (LVJ83_07480).
  Heme => Biliverdin-IX-delta + Fe2+. Heme + 3 Reduced acceptor + 3 Oxygen <=> Biliverdin-IX-delta + CO + Fe2+ + 3 Acceptor + 3 H2O (R11816, EC 1.14.99.58). Catalysed by heme oxygenase (biliverdin-IX-beta and delta-forming): LVJ83_06310.
  Heme => Biliverdin-IX-beta + Fe2+. Heme + 3 Reduced acceptor + 3 Oxygen <=> Biliverdin-IX-beta + CO + Fe2+ + 3 Acceptor + 3 H2O (R11817, EC 1.14.99.58). Catalysed by heme oxygenase (biliverdin-IX-beta and delta-forming): LVJ83_06310.

The pathway described above: Porphyrin metabolism - Uruburuella testudinis
KEGG pathway ute00860
Class: Metabolism > Metabolism of cofactors and vitamins

Porphyrins are a group of chemical compounds with the backbone ring structure consisting of four linked pyrrole units. Metal complexes of porphyrins, as well as those of corrinoids with the one-carbon shorter ring structure, play important biological roles. They include iron-containing heme, magnesium-containing chlorophyll, nickel-containing coenzyme F430 and cobalt-containing cobamide (such as vitamin B12 coenzyme) as shown in this map.

Modules complete in this genome:
  Heme biosynthesis, plants and bacteria, glutamate => heme (M00121)
  Siroheme biosynthesis, glutamyl-tRNA => siroheme (M00846)
